Organism: Saccharomyces cerevisiae S288C

Components:
RPL28 (Large ribosomal subunit protein uL15, UniProt P02406)
NOP16 (Nucleolar protein 16, UniProt P40007)
RPL13A (Large ribosomal subunit protein eL13A, UniProt Q12690)

Evidence: machine learning method evidence used in automatic assertion (ECO:0008004)

Complex: Predicted complex NOP16-RPL13A-RPL28
Complex Portal accession: CPX-27832